EMBL GEMs Bartonella henselae str Houston 1: Anaplerotic Reactions
Organism: Bartonella henselae str Houston 1
3 reactions and 5 genes.
The model file names no subsystems; reactions are grouped by the subsystem or pathway that their identifiers have in BiGG, VMH, KEGG or MetaCyc, so a group may be only a fragment of its pathway.

- L-Malate + NADP+ → CO2 + NADPH + Pyruvate in the cytosol. Malic enzyme (NADP) (EC 1.1.1.40), encoded by K8O99_RS07990 [WP_011180060_1] or K8O99_RS03895 [WP_011180649_1].
- H2O + Diphosphate → H+ + 2 Phosphate in the cytosol. Inorganic diphosphatase (EC 3.6.1.1), encoded by K8O99_RS00025 [WP_011180107_1] or ppa [WP_011180121_1] or mazG [WP_011180643_1].
- H2O + Inorganic triphosphate → H+ + Phosphate + Diphosphate in the cytosol. Inorganic triphosphatase (EC 3.6.1.25), encoded by K8O99_RS00025 [WP_011180107_1].

Genes: K8O99_RS07990, K8O99_RS03895, K8O99_RS00025, ppa, mazG